Organism: Oryza nivara

Inferred computationally, by protein orthology, from the curated rice pathway; names of forms and residue numbers follow that pathway's proteins.

Steps in order:

Reaction 1: aspartate kinase
Reaction: L-Asp + ATP → L-aspartyl-4-phosphate + ADP
Location: cytosol
Catalysed by: aspartate kinase, aspartate kinase activity (EC 2.7.2.4)
Where:
  L-Asp = L-aspartate(1-)
  L-aspartyl-4-phosphate = 4-phospho-L-aspartic acid
  aspartate kinase = any of ONIVA03G43150, ONIVA08G12140, ONIVA01G48640, ONIVA12G09540, ONIVA09G04440
Leads to: step 2
Leads on, in another pathway, to: aspartate-semialdehyde dehydrogenase plastidic

Reaction 2: aspartate-semialdehyde dehydrogenase
Reaction: L-aspartyl-4-phosphate + NADPH + H+ → L-aspartate-semialdehyde + NADP+ + Pi
Location: cytosol
Catalysed by: aspartate-semialdehyde dehydrogenase, aspartate-semialdehyde dehydrogenase (NADP+) activity (EC 1.2.1.11)
Where:
  L-aspartate-semialdehyde = L-aspartic 4-semialdehyde
  aspartate-semialdehyde dehydrogenase = any of ONIVA03G27190, ONIVA03G36480, ONIVA10G16200
Leads to: step 3
Leads on, in another pathway, to: dihydrodipicolinate synthase

Reaction 3: homoserine dehydrogenase
Reaction: L-aspartate-semialdehyde + H+ + NAD(P)H → homoserine + NAD(P)+
Location: cytosol
Catalysed by: homoserine dehydrogenase, homoserine dehydrogenase activity (EC 1.1.1.3)
Where:
  NAD(P)H = any of NADH, NADPH
  homoserine = L-homoserine
  NAD(P)+ = any of NAD+, NADP+
  homoserine dehydrogenase = any of ONIVA08G12140, ONIVA11G01750, ONIVA09G04440
Leads on, in another pathway, to: homoserine kinase

Genes (9): ONIVA01G48640, ONIVA03G27190, ONIVA03G36480, ONIVA03G43150, ONIVA08G12140, ONIVA09G04440, ONIVA10G16200, ONIVA11G01750, ONIVA12G09540

Pathway: Homoserine biosynthesis
Plant Reactome R-ONI-1119295; GO: L-homoserine biosynthetic process (GO:0009090)

Parent pathway: Amino acid biosynthesis